Serine biosynthesis in Thermomonas brevis KACC 16975

Genome GCF_014395425.1 (Gammaproteobacteria); 4 of 4 orthologous groups present.

- SerA, Phosphoglycerate dehydrogenase (COG0111; EC 1.1.1.95): H9L17_RS14795 (WP_187570176.1, 413 aa)
  (2R)-3-phosphoglycerate + NAD(+) = 3-phosphooxypyruvate + NADH + H(+)
- SerC, Phosphoserine aminotransferase (COG1932; EC 2.6.1.52): H9L17_RS00005 (WP_187570381.1, 361 aa)
  (1) O-phospho-L-serine + 2-oxoglutarate = 3-phosphooxypyruvate + L-glutamate. (2) 4-(phosphooxy)-L-threonine + 2-oxoglutarate = (R)-3-hydroxy-2-oxo-4-phosphooxybutanoate + L-glutamate
- SerB, Phosphoserine phosphatase (COG0560; EC 3.1.3.3): H9L17_RS07055 (WP_187571618.1, 241 aa)
  (1) O-phospho-L-serine + H2O = L-serine + phosphate. (2) O-phospho-D-serine + H2O = D-serine + phosphate
- GlyA, Glycine/serine hydroxymethyltransferase (COG0112; EC 2.1.2.1): H9L17_RS10570 (WP_187569416.1, 422 aa)
  (6R)-5,10-methylene-5,6,7,8-tetrahydrofolate + glycine + H2O = (6S)-5,6,7,8-tetrahydrofolate + L-serine
